A KEGG organism pathway
Organism: Thunnus thynnus (Atlantic bluefin tuna) (Eukaryotes > Animals > Fishes > other Teleostei)
Projected from a reference pathway through KEGG orthologs, so not all of it need apply to this organism.

## Interactions and regulation (reference wiring, genes placed by orthology)
Key: -> activation, -| inhibition, => induced expression, =| repressed expression, --- binding, -+- dissociation, ..> indirect effect, -/- lost interaction, ... state change.
pabpc1l group (pabpc1l, pabpc4, 137191927 [PABPC], 137198822 [PABPC]) --- tob1b group (tob1b, btg1, btg3, btg4, tob1a, si:dkey-79d12.5, 137201035 [TOB])
pabpc1l group -> cnot7/cnot8

## Genes
pfkpa (137173746): 6-phosphofructokinase 1 [K00850; EC 2.7.1.11]
pfkmb (137181667): 6-phosphofructokinase 1 [K00850; EC 2.7.1.11]
pfkma (137184432): 6-phosphofructokinase 1 [K00850; EC 2.7.1.11]
pfkla (137192579): 6-phosphofructokinase 1 [K00850; EC 2.7.1.11]
pfkpb (137194608): 6-phosphofructokinase 1 [K00850; EC 2.7.1.11]
pnpt1 (137197265): polyribonucleotide nucleotidyltransferase [K00962; EC 2.7.7.8]
parn (137180058): poly(A)-specific ribonuclease [K01148; EC 3.1.13.4]
eno3 (137174081): enolase 1/2/3 [K01689; EC 4.2.1.11]
eno1b (137181475): enolase 1/2/3 [K01689; EC 4.2.1.11]
eno1a (137184374): enolase 1/2/3 [K01689; EC 4.2.1.11]
137191225: enolase 1/2/3 [K01689; EC 4.2.1.11]
137198317: enolase 1/2/3 [K01689; EC 4.2.1.11]
exosc9 (137179509): exosome complex component RRP45 [K03678]
exosc2 (137171016): exosome complex component RRP4 [K03679]
hspa9 (137188960): molecular chaperone DnaK [K04043]
hspd1 (137193016): chaperonin GroEL [K04077; EC 5.6.1.7]
exosc1 (137177126): exosome complex component CSL4 [K07573]
cnot4b (137175583): CCR4-NOT transcription complex subunit 4 [K10643; EC 2.3.2.27]
cnot4a (137183287): CCR4-NOT transcription complex subunit 4 [K10643; EC 2.3.2.27]
exosc4 (137194273): exosome complex component RRP41 [K11600]
pan2 (137184920): PAB-dependent poly(A)-specific ribonuclease subunit 2 [K12571; EC 3.1.13.4]
cnot3a (137191334): CCR4-NOT transcription complex subunit 3 [K12580]
137198277: CCR4-NOT transcription complex subunit 3 [K12580]
cnot7 (137189051): CCR4-NOT transcription complex subunit 7/8 [K12581]
cnot8 (137196076): CCR4-NOT transcription complex subunit 7/8 [K12581]
dcps (137189001): m7GpppX diphosphatase [K12584; EC 3.6.1.59]
dis3 (137197181): exosome complex exonuclease DIS3/RRP44 [K12585; EC 3.1.13.-]
exosc8 (137195677): exosome complex component RRP43 [K12586]
exosc6 (137182503): exosome complex component MTR3 [K12587]
exosc7 (137198707): exosome complex component RRP42 [K12589]
exosc5 (137186414): exosome complex component RRP46 [K12590]
exosc10 (137184345): exosome complex exonuclease RRP6 [K12591; EC 3.1.13.-]
c1d (137197392): exosome complex protein LRP1 [K12592]
mphosph6 (137183599): M-phase phosphoprotein 6, animal type [K12593]
zcchc7 (137179706): protein AIR1/2 [K12597]
137189493: protein AIR1/2 [K12597]
mtrex (137170840): ATP-dependent RNA helicase DOB1 [K12598; EC 5.6.2.6]
skic2 (137198686): antiviral helicase SKI2 [K12599; EC 5.6.2.6]
skic3 (137195212): superkiller protein 3 [K12600]
skic8 (137183391): WD repeat-containing protein 61 [K12602]
cnot6l (137169355): CCR4-NOT transcription complex subunit 6 [K12603; EC 3.1.13.4]
cnot6a (137189308): CCR4-NOT transcription complex subunit 6 [K12603; EC 3.1.13.4]
cnot1 (137182518): CCR4-NOT transcription complex subunit 1 [K12604]
137175690: CCR4-NOT transcription complex subunit 2 [K12605]
cnot2 (137182771): CCR4-NOT transcription complex subunit 2 [K12605]
cnot9 (137177174): CCR4-NOT transcription complex subunit 9 [K12606]
137192379: CCR4-NOT transcription complex subunit 9 [K12606]
cnot10 (137192008): CCR4-NOT transcription complex subunit 10 [K12607]
dcp1b (137175544): mRNA-decapping enzyme 1B [K12611; EC 3.-.-.-]
ddx6 (137186393): ATP-dependent RNA helicase DDX6/DHH1 [K12614; EC 5.6.2.7]
ddx61 (137191141): ATP-dependent RNA helicase DDX6/DHH1 [K12614; EC 5.6.2.7]
137198480: ATP-dependent RNA helicase DDX6/DHH1 [K12614; EC 5.6.2.7]
edc4 (137182547): enhancer of mRNA-decapping protein 4 [K12616]
patl1 (137179608): DNA topoisomerase 2-associated protein PAT1 [K12617]
xrn1 (137193669): 5'-3' exoribonuclease 1 [K12618; EC 3.1.13.-]
xrn2 (137168939): 5'-3' exoribonuclease 2 [K12619; EC 3.1.13.-]
lsm1 (137193975): U6 snRNA-associated Sm-like protein LSm1 [K12620]
lsm2 (137188243): U6 snRNA-associated Sm-like protein LSm2 [K12621]
lsm4 (137187583): U6 snRNA-associated Sm-like protein LSm4 [K12623]
lsm5 (137173129): U6 snRNA-associated Sm-like protein LSm5 [K12624]
lsm6 (137179900): U6 snRNA-associated Sm-like protein LSm6 [K12625]
lsm7 (137187770): U6 snRNA-associated Sm-like protein LSm7 [K12626]
pabpc1l (137184671): polyadenylate-binding protein [K13126]
137191927: polyadenylate-binding protein [K13126]
137198822: polyadenylate-binding protein [K13126]
pabpc4 (137200019): polyadenylate-binding protein [K13126]
dhx36 (137186202): ATP-dependent RNA helicase DHX36 [K14442; EC 5.6.2.6]
tob1b (137171676): protein Tob/BTG [K14443]
btg1 (137176110): protein Tob/BTG [K14443]
si:dkey-79d12.5 (137191652): protein Tob/BTG [K14443]
btg3 (137195233): protein Tob/BTG [K14443]
btg4 (137196063): protein Tob/BTG [K14443]
tob1a (137200953): protein Tob/BTG [K14443]
137201035: protein Tob/BTG [K14443]
zgc:103759 (137184073): U8 snoRNA-decapping enzyme [K16855; EC 3.6.1.62, 3.6.1.64]
dis3l (137190712): DIS3-like exonuclease 1 [K18681; EC 3.1.13.-]

Name of this pathway: RNA degradation - Thunnus thynnus (Atlantic bluefin tuna)
KEGG pathway tty03018
Class: Genetic Information Processing > Folding, sorting and degradation
